Organism: Klebsiella pneumoniae subsp. pneumoniae MGH 78578. Proteins placed by automatic annotation (unreviewed entries).

Member: epoxyqueuosine reductase (EC 1.17.99.6). Genes: yjeS (KPN_04564, A6TH81)
  epoxyqueuosine(34) in tRNA + AH2 = queuosine(34) in tRNA + A + H2O [RHEA:32159]

Pathway: tRNA-queuosine biosynthesis (trna modification) in Klebsiella pneumoniae subsp. pneumoniae MGH 78578.
